MapMan bin: Carbohydrate metabolism > sucrose metabolism > translocation > sucrose transporter
Species: Glycine max
Database: MapMan bin assignment (MapMan store resource 533)
Identifier: 3.1.3.1
Parent bin: Carbohydrate metabolism > sucrose metabolism > translocation

Genes assigned to this bin (2):
- LOC100793185 (sucrose transport protein SUC3)
- LOC100803894 (sucrose transport protein SUC3)
